Tyrosine, Tryptophan, and Phenylalanine Metabolism in Pseudopedobacter saltans DSM 12145
Subsystem of EMBL GEMs Pseudopedobacter saltans DSM 12145, a genome-scale metabolic model of Pseudopedobacter saltans DSM 12145. It holds 18 reactions and 20 genes.
The model file names no subsystems; reactions are grouped by the subsystem or pathway that their identifiers have in BiGG, VMH, KEGG or MetaCyc, so a group may be only a fragment of its pathway.

- D-Erythrose 4-phosphate + H2O + Phosphoenolpyruvate -> 2-Dehydro-3-deoxy-D-arabino-heptonate 7-phosphate + Phosphate in the cytosol. 3-deoxy-D-arabino-heptulosonate 7-phosphate synthetase (EC 2.5.1.54), encoded by WP_013631727.1.
- 2-Dehydro-3-deoxy-D-arabino-heptonate 7-phosphate -> 3-Dehydroquinate + Phosphate in the cytosol. 3-dehydroquinate synthase (EC 4.2.3.4), encoded by WP_013632269.1 or WP_013634689.1.
- 3-Dehydroquinate -> 3-Dehydroshikimate + H2O in the cytosol. 3-dehydroquinate dehydratase, irreversible (EC 4.2.1.10), encoded by WP_085999932.1.
- 3-Dehydroshikimate + H+ + NADPH <-> NADP+ + Shikimate in the cytosol. Shikimate dehydrogenase (EC 1.1.1.282), encoded by WP_013634059.1.
- ATP + Shikimate -> ADP + H+ + Shikimate 5-phosphate in the cytosol. Shikimate kinase (EC 2.7.1.71), encoded by WP_013634689.1.
- Phosphoenolpyruvate + Shikimate 5-phosphate <-> 5-O-(1-Carboxyvinyl)-3-phosphoshikimate + Phosphate in the cytosol. 3-phosphoshikimate 1-carboxyvinyltransferase (EC 2.5.1.19), encoded by WP_013631726.1.
- 5-O-(1-Carboxyvinyl)-3-phosphoshikimate -> Chorismate + Phosphate in the cytosol. Chorismate synthase (EC 4.2.3.5), encoded by WP_013631725.1.
- Chorismate + L-Glutamine -> Anthranilate + L-Glutamate + H+ + Pyruvate in the cytosol. Anthranilate synthase (EC 4.1.3.27), encoded by WP_013632463.1 or WP_013633881.1 or (WP_013633879.1 and WP_013633881.1).
- Anthranilate + 5-Phospho-alpha-D-ribose 1-diphosphate -> Diphosphate + N-(5-Phospho-D-ribosyl)anthranilate in the cytosol. Anthranilate phosphoribosyltransferase (EC 2.4.2.18), encoded by WP_013632463.1 or WP_013633881.1.
- N-(5-Phospho-D-ribosyl)anthranilate -> 1-(2-Carboxyphenylamino)-1-deoxy-D-ribulose 5-phosphate in the cytosol. Phosphoribosylanthranilate isomerase (irreversible) (EC 5.3.1.24), encoded by WP_013632462.1.
- 1-(2-Carboxyphenylamino)-1-deoxy-D-ribulose 5-phosphate + H+ -> C'-(3-Indolyl)-glycerol 3-phosphate + CO2 + H2O in the cytosol. Indole-3-glycerol-phosphate synthase (EC 4.1.1.48), encoded by WP_013633878.1.
- C'-(3-Indolyl)-glycerol 3-phosphate + L-Serine -> Glyceraldehyde 3-phosphate + H2O + L-Tryptophan in the cytosol. Tryptophan synthase (indoleglycerol phosphate) (EC 4.2.1.20), encoded by WP_013631619.1 or (WP_013632460.1 and WP_013632461.1).
- C'-(3-Indolyl)-glycerol 3-phosphate -> Glyceraldehyde 3-phosphate + Indole in the cytosol. Tryptophan synthase (indoleglycerol phosphate) (EC 4.2.1.20), encoded by WP_013632460.1.
- Indole + L-Serine -> H2O + L-Tryptophan in the cytosol. Tryptophan synthase (indole) (EC 4.2.1.20), encoded by WP_013632461.1.
- 2-Oxoglutarate + L-Phenylalanine <-> L-Glutamate + Phenylpyruvate in the cytosol. Phenylalanine transaminase (EC 2.6.1.9), encoded by WP_013633382.1 or WP_013634357.1 or WP_041536985.1 or WP_041537261.1.
- 2-Oxoglutarate + L-Tyrosine <-> 3-(4-Hydroxyphenyl)pyruvate + L-Glutamate in the cytosol. Tyrosine transaminase (EC 2.6.1.1, 2.6.1.5, 2.6.1.57), encoded by WP_041536985.1 or WP_041537261.1.
- Chorismate -> Prephenate in the cytosol. Chorismate mutase (EC 5.4.99.5), encoded by WP_013631727.1 or WP_013631728.1.
- H+ + Prephenate -> CO2 + H2O + Phenylpyruvate in the cytosol. Prephenate dehydratase (EC 4.2.1.91), encoded by WP_013631728.1.